Organism: Pseudoalteromonas piratica. Proteins placed by automatic annotation (unreviewed entries).

Sub-pathway: FMN from riboflavin (ATP route)
Step 1 of 1: riboflavin kinase (EC 2.7.1.26); FAD synthase (EC 2.7.7.2). Genes: OM33_07475 (A0A0A7EED9)
  riboflavin + ATP = FMN + ADP + H(+) [RHEA:14357]
  FMN + ATP + H(+) = FAD + diphosphate [RHEA:17237]

Pathway: FMN biosynthesis (cofactor biosynthesis) in Pseudoalteromonas piratica.
